Pathway: Cutin, suberine and wax biosynthesis - Mycobacterium noviomagense
KEGG pathway mnv00073
Organism: Mycobacterium noviomagense (Prokaryotes > Bacteria > Actinomycetota > Mycobacterium)
Genes are placed on KEGG's reference pathway by orthology. The organism may not use every step.
Only part of this genome's gene assignments is listed here.
Class: Metabolism > Lipid metabolism

Reactions:
- Long-chain acyl-CoA + Primary alcohol => Wax ester. Long-chain acyl-CoA + Long-chain alcohol <=> CoA + Wax ester (R13459, EC 2.3.1.75). Catalysed by wax synthase / diacylglycerol O-acyltransferase: MNVI_02090, MNVI_21160, tgs3 (MNVI_28470), MNVI_44780.
